Carnitine biosynthesis in Aspergillus pseudotamarii

Class: Amine and polyamine biosynthesis. Proteins placed by automatic annotation (unreviewed entries).

Other members. Genes: BDV38DRAFT_268218 (A0A5N6T6I1)
